Isopentenyl diphosphate biosynthesis via DXP pathway in Dethiosulfatibacter aminovorans DSM 17477

Class: Isoprenoid biosynthesis. Proteins placed by automatic annotation (unreviewed entries).

Sub-pathway: isopentenyl diphosphate from 1-deoxy-D-xylulose 5-phosphate
Step 1 of 6: 1-deoxy-D-xylulose-5-phosphate reductoisomerase (EC 1.1.1.267). Genes: dxr (SAMN02745751_00718, A0A1M6CXX1)
  2-C-methyl-D-erythritol 4-phosphate + NADP(+) = 1-deoxy-D-xylulose 5-phosphate + NADPH + H(+) [RHEA:13717]
Step 2 of 6: 2-C-methyl-D-erythritol 4-phosphate cytidylyltransferase (EC 2.7.7.60). Genes: ispD (SAMN02745751_01508, A0A1M6FR93)
  2-C-methyl-D-erythritol 4-phosphate + CTP + H(+) = 4-CDP-2-C-methyl-D-erythritol + diphosphate [RHEA:13429]
Step 3 of 6: 4-(cytidine 5'-diphospho)-2-C-methyl-D-erythritol kinase (EC 2.7.1.148). Genes: ispE (SAMN02745751_02487, A0A1M6J163)
  4-CDP-2-C-methyl-D-erythritol + ATP = 4-CDP-2-C-methyl-D-erythritol 2-phosphate + ADP + H(+) [RHEA:18437]
Step 4 of 6: 2-C-methyl-D-erythritol 2,4-cyclodiphosphate synthase (EC 4.6.1.12). Genes: ispF (SAMN02745751_01509, A0A1M6FRE5)
  4-CDP-2-C-methyl-D-erythritol 2-phosphate = 2-C-methyl-D-erythritol 2,4-cyclic diphosphate + CMP [RHEA:23864]
Step 5 of 6: (E)-4-hydroxy-3-methylbut-2-enyl-diphosphate synthase (flavodoxin) (EC 1.17.7.3). Genes: ispG (SAMN02745751_00879, A0A1M6DER9)
  (2E)-4-hydroxy-3-methylbut-2-enyl diphosphate + oxidized [flavodoxin] + H2O + 2 H(+) = 2-C-methyl-D-erythritol 2,4-cyclic diphosphate + reduced [flavodoxin] [RHEA:43604]
Step 6 of 6: 4-hydroxy-3-methylbut-2-enyl diphosphate reductase (EC 1.17.7.4). Genes: ispH (SAMN02745751_00847, A0A1M6DBT1)
  isopentenyl diphosphate + 2 oxidized [2Fe-2S]-[ferredoxin] + H2O = (2E)-4-hydroxy-3-methylbut-2-enyl diphosphate + 2 reduced [2Fe-2S]-[ferredoxin] + 2 H(+) [RHEA:24488]
  dimethylallyl diphosphate + 2 oxidized [2Fe-2S]-[ferredoxin] + H2O = (2E)-4-hydroxy-3-methylbut-2-enyl diphosphate + 2 reduced [2Fe-2S]-[ferredoxin] + 2 H(+) [RHEA:24825]
